D-ribose degradation in Niveomyces insectorum RCEF 264

Class: Carbohydrate metabolism. Proteins placed by automatic annotation (unreviewed entries).

Sub-pathway: D-ribose 5-phosphate from beta-D-ribopyranose
Step 2 of 2: ribokinase (EC 2.7.1.15). Genes: SPI_00571 (A0A168A850)
  D-ribose + ATP = D-ribose 5-phosphate + ADP + H(+) [RHEA:13697]
